MapMan bin: Vesicle trafficking > anterograde trafficking
Species: Lotus japonicus
Database: MapMan bin assignment (MapMan store resource 543)
Identifier: 22.1
Parent bin: Vesicle trafficking
Child terms with annotated genes: Vesicle trafficking > anterograde trafficking > Coat protein II (COPII) coatomer machinery (24); Vesicle trafficking > anterograde trafficking > protein cargo receptor activities (16); Vesicle trafficking > anterograde trafficking > vesicle tethering (9); Vesicle trafficking > anterograde trafficking > vacuolar protein sorting (10)

Vesicle trafficking > anterograde trafficking > Coat protein II (COPII) coatomer machinery (24):
lotjagi5g1v0228000, lotjagi6g1v0038800, lotjagi1g1v0552900, lotjagi6g1v0154500, lotjagi6g1v0139500, lotjagi6g1v0103600, lotjagi2g1v0423400, lotjagi4g1v0368900, lotjagi6g1v0179300, lotjagi3g1v0268900, lotjagi4g1v0335400, lotjagi3g1v0547100, lotjagi2g1v0166100, lotjagi1g1v0234100, lotjagi5g1v0229100, lotjagi1g1v0750200, lotjagi1g1v0024900, lotjagi1g1v0748000, lotjagi3g1v0518800_lc, lotjagi1g1v0013600, lotjagi6g1v0256700, lotjagi1g1v0050500, lotjagi5g1v0346900, lotjagi4g1v0202800

Vesicle trafficking > anterograde trafficking > protein cargo receptor activities (16):
lotjagi2g1v0300600, lotjagi1g1v0005400, lotjagi2g1v0300700, lotjagi2g1v0427600, lotjagi6g1v0359600, lotjagi1g1v0506100, lotjagi2g1v0261300, lotjagi4g1v0388900, lotjagi5g1v0145500, lotjagi1g1v0462700, lotjagi2g1v0258700_lc, lotjagi6g1v0142000, lotjagi1g1v0715500, lotjagi4g1v0089600, lotjagi1g1v0258200, lotjagi4g1v0212400

Vesicle trafficking > anterograde trafficking > vesicle tethering (9):
- lotjagi1g1v0335900
- lotjagi3g1v0149700
- lotjagi1g1v0326200
- lotjagi6g1v0069900
- lotjagi1g1v0652600
- lotjagi6g1v0069700
- lotjagi6g1v0042200
- lotjagi3g1v0492900
- lotjagi2g1v0165300

Vesicle trafficking > anterograde trafficking > vacuolar protein sorting (10):
lotjagi1g1v0314400 lotjagi1g1v0457300 lotjagi2g1v0460100 lotjagi3g1v0050900 lotjagi4g1v0264300 lotjagi4g1v0448800 lotjagi5g1v0017200 lotjagi5g1v0280800 lotjagi5g1v0322500 lotjagi6g1v0245600
